One subsystem of Hypericibacter-adhaerens (paromita98/RECONSTRUCTION-OF-GENOME-SCALE-METABOLIC-MODEL), a genome-scale metabolic model of Hypericibacter adhaerens: 96 reactions and 18 genes.

- ATP + CoA + Butyrate => PPi + H+ + AMP + Butyryl-CoA in the cytosol. Butanoate:CoA ligase (AMP-forming) (EC 6.2.1.3), encoded by NZ_CP042582_1_3287269_3285674. KEGG R01176; MetaNetX MNXR106852.
- ATP + CoA + Palmitate => PPi + H+ + AMP + Palmitoyl-CoA in the cytosol. Palmitate:CoA ligase (AMP-forming) (EC 6.2.1.3), encoded by NZ_CP042582_1_3287269_3285674. KEGG R01280; MetaNetX MNXR99153.
- ATP + CoA + fa1 => PPi + AMP + fa1coa in the cytosol. FACOAL140(ISO) (EC 6.2.1.3), encoded by NZ_CP042582_1_3287269_3285674.
- ATP + CoA + fa4 => PPi + AMP + fa4coa in the cytosol. FACOAL150(anteiso) (EC 6.2.1.3), encoded by NZ_CP042582_1_3287269_3285674.
- ATP + CoA + fa3 => PPi + AMP + fa3coa in the cytosol. FACOAL150(ISO) (EC 6.2.1.3), encoded by NZ_CP042582_1_3287269_3285674.
- ATP + CoA + fa6 => PPi + AMP + fa6coa in the cytosol. FACOAL160(ISO) (EC 6.2.1.3), encoded by NZ_CP042582_1_3287269_3285674.
- ATP + CoA + fa12 => PPi + AMP + fa12coa in the cytosol. FACOAL170(anteiso) (EC 6.2.1.3), encoded by NZ_CP042582_1_3287269_3285674.
- ATP + CoA + fa11 => PPi + AMP + fa11coa in the cytosol. FACOAL170(ISO) (EC 6.2.1.3), encoded by NZ_CP042582_1_3287269_3285674.
- H+ + NADH + (2E)-Dodecenoyl-[acp] => NAD + Dodecanoyl-ACP in the cytosol. Dodecanoyl-[acyl-carrier protein]:malonyl-CoA C-acyltransferase(decarboxylating, oxoacyl- and enoyl-reducing) (EC 2.3.1.86), encoded by NZ_CP042582_1_1697096_1695576 or NZ_CP042582_1_1995473_1993839 or NZ_CP042582_1_2421667_2423262 or NZ_CP042582_1_289610_288066 or NZ_CP042582_1_3287269_3285674 or NZ_CP042582_1_4193535_4194311 or NZ_CP042582_1_4995552_4996958 or NZ_CP042582_1_5306979_5308640 or NZ_CP042582_1_5761636_5760167 or NZ_CP042582_1_972884_972138. KEGG R04724; MetaNetX MNXR109080.
- H+ + Dodecanoyl-ACP + Malonyl-acyl-carrierprotein- => CO2 + 3-oxotetradecanoyl-acp + ACP in the cytosol. dodecanoyl-[acyl-carrier-protein]:malonyl-[acyl-carrier-protein] C-acyltransferase (decarboxylating) (EC 2.3.1.179, 2.3.1.41), encoded by NZ_CP042582_1_1431683_1432903 or NZ_CP042582_1_1697096_1695576 or NZ_CP042582_1_1912741_1911539 or NZ_CP042582_1_1995473_1993839 or NZ_CP042582_1_2421667_2423262 or NZ_CP042582_1_289610_288066 or NZ_CP042582_1_3019365_3018400 or NZ_CP042582_1_3287269_3285674 or NZ_CP042582_1_3325721_3324504 or NZ_CP042582_1_3498466_3497210 or NZ_CP042582_1_4995552_4996958 or NZ_CP042582_1_5306979_5308640 or NZ_CP042582_1_5761636_5760167. KEGG R04726; MetaNetX MNXR109082.
- NADP + HMA <=> H+ + NADPH + 3-oxotetradecanoyl-acp in the cytosol. (3R)-3-Hydroxytetradecanoyl-[acyl-carrier-protein]:NADP+ oxidoreductase (EC 2.3.1.86), encoded by NZ_CP042582_1_1697096_1695576 or NZ_CP042582_1_1995473_1993839 or NZ_CP042582_1_2421667_2423262 or NZ_CP042582_1_289610_288066 or NZ_CP042582_1_3287269_3285674 or NZ_CP042582_1_3499693_3498959 or NZ_CP042582_1_4995552_4996958 or NZ_CP042582_1_5306979_5308640 or NZ_CP042582_1_5761636_5760167. KEGG R04566; MetaNetX MNXR94944.
- H2O + Dodecanoyl-ACP => H+ + ACP + ddca in the cytosol. Dodecanoyl-[acyl-carrier-protein] hydrolase (EC 3.1.2.21), encoded by NZ_CP042582_1_1708178_1706007 or NZ_CP042582_1_757446_759527. KEGG R04014; MetaNetX MNXR108591.
- ATP + CoA + ddca => PPi + H+ + AMP + Lauroyl-CoA in the cytosol. acyl-coenzyme A ligase (EC 6.2.1.3), encoded by NZ_CP042582_1_3287269_3285674. MetaNetX MNXR120051.
- (R)-3-Hydroxybutanoyl-[acyl-carrier protein] => H2O + But-2-enoyl-[acyl-carrier protein] in the cytosol. (3R)-3-Hydroxybutanoyl-[acyl-carrier-protein] hydro-lyase (EC 4.2.1.59, 4.2.1.58, 4.2.1.60, 4.2.1.61), no gene assigned. KEGG R04428; MetaNetX MNXR94886.
- H+ + NADH + But-2-enoyl-[acyl-carrier protein] => NAD + Butyryl-ACP in the cytosol. Butyryl-[acyl-carrier protein]:malonyl-CoA C-acyltransferase(decarboxylating, oxoacyl- and enoyl-reducing) (EC 2.3.1.86), encoded by NZ_CP042582_1_1697096_1695576 or NZ_CP042582_1_1995473_1993839 or NZ_CP042582_1_2421667_2423262 or NZ_CP042582_1_289610_288066 or NZ_CP042582_1_3287269_3285674 or NZ_CP042582_1_4193535_4194311 or NZ_CP042582_1_4995552_4996958 or NZ_CP042582_1_5306979_5308640 or NZ_CP042582_1_5761636_5760167 or NZ_CP042582_1_972884_972138. KEGG R04429; MetaNetX MNXR108883.
- H+ + Butyryl-ACP + Malonyl-acyl-carrierprotein- => CO2 + 3-Oxohexanoyl-[acp] + ACP in the cytosol. butyryl-[acyl-carrier protein]:malonyl-[acyl-carrier-protein] C-acyltransferase (decarboxylating) (EC 2.3.1.179, 2.3.1.41), encoded by NZ_CP042582_1_1431683_1432903 or NZ_CP042582_1_1697096_1695576 or NZ_CP042582_1_1912741_1911539 or NZ_CP042582_1_1995473_1993839 or NZ_CP042582_1_2421667_2423262 or NZ_CP042582_1_289610_288066 or NZ_CP042582_1_3019365_3018400 or NZ_CP042582_1_3287269_3285674 or NZ_CP042582_1_3325721_3324504 or NZ_CP042582_1_3498466_3497210 or NZ_CP042582_1_4995552_4996958 or NZ_CP042582_1_5306979_5308640 or NZ_CP042582_1_5761636_5760167. KEGG R04952; MetaNetX MNXR109245.
- NADP + D-3-Hydroxyhexanoyl-[acp] <=> H+ + NADPH + 3-Oxohexanoyl-[acp] in the cytosol. (3R)-3-Hydroxyhexanoyl-[acyl-carrier-protein]:NADP+ oxidoreductase (EC 2.3.1.86), encoded by NZ_CP042582_1_1697096_1695576 or NZ_CP042582_1_1995473_1993839 or NZ_CP042582_1_2421667_2423262 or NZ_CP042582_1_289610_288066 or NZ_CP042582_1_3287269_3285674 or NZ_CP042582_1_3499693_3498959 or NZ_CP042582_1_4995552_4996958 or NZ_CP042582_1_5306979_5308640 or NZ_CP042582_1_5761636_5760167. KEGG R04953; MetaNetX MNXR94952.
- (R)-3-Hydroxyacyl-[acyl-carrier protein] <=> H2O + But-2-enoyl-[acyl-carrier protein] in the cytosol. 3-hydroxyacyl-[acyl-carrier-protein] dehydratase (n-C4:0) (EC 4.2.1.59, 4.2.1.58, 4.2.1.60, 4.2.1.61), no gene assigned.
- D-3-Hydroxyhexanoyl-[acp] <=> H2O + (2E)-Hexenoyl-[acp] in the cytosol. (3R)-3-Hydroxybutanoyl-[acyl-carrier-protein] hydro-lyase (EC 2.3.1.86), encoded by NZ_CP042582_1_1697096_1695576 or NZ_CP042582_1_1995473_1993839 or NZ_CP042582_1_2421667_2423262 or NZ_CP042582_1_289610_288066 or NZ_CP042582_1_3287269_3285674 or NZ_CP042582_1_4995552_4996958 or NZ_CP042582_1_5306979_5308640 or NZ_CP042582_1_5761636_5760167. KEGG R04954; MetaNetX MNXR94887.
- H+ + NADH + (2E)-Hexenoyl-[acp] => NAD + Hexanoyl-ACP in the cytosol. Hexanoyl-[acyl-carrier protein]:malonyl-CoA C-acyltransferase(decarboxylating, oxoacyl- and enoyl-reducing) (EC 2.3.1.86), encoded by NZ_CP042582_1_1697096_1695576 or NZ_CP042582_1_1995473_1993839 or NZ_CP042582_1_2421667_2423262 or NZ_CP042582_1_289610_288066 or NZ_CP042582_1_3287269_3285674 or NZ_CP042582_1_4193535_4194311 or NZ_CP042582_1_4995552_4996958 or NZ_CP042582_1_5306979_5308640 or NZ_CP042582_1_5761636_5760167 or NZ_CP042582_1_972884_972138. KEGG R04955; MetaNetX MNXR109246.
- H+ + Hexanoyl-ACP + Malonyl-acyl-carrierprotein- => CO2 + 3-oxooctanoyl-acp + ACP in the cytosol. hexanoyl-[acyl-carrier protein]:malonyl-[acyl-carrier-protein] C-acyltransferase (decarboxylating) (EC 2.3.1.179, 2.3.1.41), encoded by NZ_CP042582_1_1431683_1432903 or NZ_CP042582_1_1697096_1695576 or NZ_CP042582_1_1912741_1911539 or NZ_CP042582_1_1995473_1993839 or NZ_CP042582_1_2421667_2423262 or NZ_CP042582_1_289610_288066 or NZ_CP042582_1_3019365_3018400 or NZ_CP042582_1_3287269_3285674 or NZ_CP042582_1_3325721_3324504 or NZ_CP042582_1_3498466_3497210 or NZ_CP042582_1_4995552_4996958 or NZ_CP042582_1_5306979_5308640 or NZ_CP042582_1_5761636_5760167. KEGG R04957; MetaNetX MNXR109248.
- NADP + (R)-3-Hydroxyoctanoyl-[acyl-carrier protein] <=> H+ + NADPH + 3-oxooctanoyl-acp in the cytosol. (3R)-3-Hydroxyoctanoyl-[acyl-carrier-protein]:NADP+ oxidoreductase (EC 2.3.1.86), encoded by NZ_CP042582_1_1697096_1695576 or NZ_CP042582_1_1995473_1993839 or NZ_CP042582_1_2421667_2423262 or NZ_CP042582_1_289610_288066 or NZ_CP042582_1_3287269_3285674 or NZ_CP042582_1_3499693_3498959 or NZ_CP042582_1_4995552_4996958 or NZ_CP042582_1_5306979_5308640 or NZ_CP042582_1_5761636_5760167. KEGG R04536; MetaNetX MNXR94953.
- R-3-hydroxypalmitoyl-acyl-carrierprotein- <=> H2O + (2E)-Hexadecenoyl-[acp] in the cytosol. (3R)-3-Hydroxypalmitoyl-[acyl-carrier-protein] hydro-lyase (EC 2.3.1.86), encoded by NZ_CP042582_1_1697096_1695576 or NZ_CP042582_1_1995473_1993839 or NZ_CP042582_1_2421667_2423262 or NZ_CP042582_1_289610_288066 or NZ_CP042582_1_3287269_3285674 or NZ_CP042582_1_4995552_4996958 or NZ_CP042582_1_5306979_5308640 or NZ_CP042582_1_5761636_5760167. KEGG R04544; MetaNetX MNXR94881.
- H+ + NADH + (2E)-Hexadecenoyl-[acp] => NAD + hexadecanoyl-acp in the cytosol. Hexadecanoyl-[acyl-carrier protein]:malonyl-CoA C-acyltransferase(decarboxylating, oxoacyl- and enoyl-reducing) (EC 2.3.1.86), encoded by NZ_CP042582_1_1697096_1695576 or NZ_CP042582_1_1995473_1993839 or NZ_CP042582_1_2421667_2423262 or NZ_CP042582_1_289610_288066 or NZ_CP042582_1_3287269_3285674 or NZ_CP042582_1_4193535_4194311 or NZ_CP042582_1_4995552_4996958 or NZ_CP042582_1_5306979_5308640 or NZ_CP042582_1_5761636_5760167 or NZ_CP042582_1_972884_972138. KEGG R04969; MetaNetX MNXR109258.
- H+ + NADH + (2E)-Hexadecenoyl-[acp] => NAD + Palmitoyl-ACP in the cytosol. trans hexadecenoyl-[acp] reductase (EC 1.3.1.9), encoded by NZ_CP042582_1_4193535_4194311 or NZ_CP042582_1_972884_972138.
- H+ + Malonyl-acyl-carrierprotein- + Palmitoyl-ACP => CO2 + ACP + 3-Oxooctadecanoyl-[acyl-carrier protein] in the cytosol. 3-oxoacyl-[acyl-carrier-protein] synthase (n-C18:0) (EC 2.3.1.179, 2.3.1.41), encoded by NZ_CP042582_1_1431683_1432903 or NZ_CP042582_1_1912741_1911539 or NZ_CP042582_1_3325721_3324504 or NZ_CP042582_1_3498466_3497210.
- H+ + NADPH + 3-Oxooctadecanoyl-[acyl-carrier protein] <=> NADP + R-3-Hydroxyoctadecanoyl-acyl-carrierprotein- in the cytosol. 3-oxoacyl-[acyl-carrier-protein] reductase (n-C18:0) (EC 1.1.1.100), encoded by NZ_CP042582_1_3499693_3498959.
- R-3-Hydroxyoctadecanoyl-acyl-carrierprotein- => H2O + trans-octadec-2-enoyl-[acyl-carrier protein] in the cytosol. 3-hydroxyacyl-[acyl-carrier-protein] dehydratase (n-C18:0) (EC 4.2.1.59, 4.2.1.58, 4.2.1.60, 4.2.1.61), no gene assigned. KEGG R07764; MetaNetX MNXR94883.
- (R)-3-Hydroxyoctanoyl-[acyl-carrier protein] => H2O + (2E)-Octenoyl-[acp] in the cytosol. (3R)-3-Hydroxybutanoyl-[acyl-carrier-protein] hydro-lyase (EC 2.3.1.86), encoded by NZ_CP042582_1_1697096_1695576 or NZ_CP042582_1_1995473_1993839 or NZ_CP042582_1_2421667_2423262 or NZ_CP042582_1_289610_288066 or NZ_CP042582_1_3287269_3285674 or NZ_CP042582_1_4995552_4996958 or NZ_CP042582_1_5306979_5308640 or NZ_CP042582_1_5761636_5760167. KEGG R04537; MetaNetX MNXR94888.
- H+ + NADH + (2E)-Octenoyl-[acp] => NAD + Octanoyl-ACP in the cytosol. Octanoyl-[acyl-carrier protein]:malonyl-CoA C-acyltransferase(decarboxylating, oxoacyl- and enoyl-reducing) (EC 2.3.1.86), encoded by NZ_CP042582_1_1697096_1695576 or NZ_CP042582_1_1995473_1993839 or NZ_CP042582_1_2421667_2423262 or NZ_CP042582_1_289610_288066 or NZ_CP042582_1_3287269_3285674 or NZ_CP042582_1_4193535_4194311 or NZ_CP042582_1_4995552_4996958 or NZ_CP042582_1_5306979_5308640 or NZ_CP042582_1_5761636_5760167 or NZ_CP042582_1_972884_972138. KEGG R04958; MetaNetX MNXR109249.
- H+ + Octanoyl-ACP + Malonyl-acyl-carrierprotein- => CO2 + 3-oxodecanoyl-acp + ACP in the cytosol. Octanoyl-[acyl-carrier protein]:malonyl-[acyl-carrier-protein] C-acyltransferase (decarboxylating) (EC 2.3.1.179, 2.3.1.41), encoded by NZ_CP042582_1_1431683_1432903 or NZ_CP042582_1_1697096_1695576 or NZ_CP042582_1_1912741_1911539 or NZ_CP042582_1_1995473_1993839 or NZ_CP042582_1_2421667_2423262 or NZ_CP042582_1_289610_288066 or NZ_CP042582_1_3019365_3018400 or NZ_CP042582_1_3287269_3285674 or NZ_CP042582_1_3325721_3324504 or NZ_CP042582_1_3498466_3497210 or NZ_CP042582_1_4995552_4996958 or NZ_CP042582_1_5306979_5308640 or NZ_CP042582_1_5761636_5760167. KEGG R04960; MetaNetX MNXR109251.
- H+ + NADPH + 3-oxodecanoyl-acp => NADP + (R)-3-Hydroxydecanoyl-[acyl-carrier protein] in the cytosol. (3R)-3-Hydroxydecanoyl-[acyl-carrier-protein]:NADP+ oxidoreductase (EC 2.3.1.86), encoded by NZ_CP042582_1_1697096_1695576 or NZ_CP042582_1_1995473_1993839 or NZ_CP042582_1_2421667_2423262 or NZ_CP042582_1_289610_288066 or NZ_CP042582_1_3287269_3285674 or NZ_CP042582_1_3499693_3498959 or NZ_CP042582_1_4995552_4996958 or NZ_CP042582_1_5306979_5308640 or NZ_CP042582_1_5761636_5760167. KEGG R04534; MetaNetX MNXR94941.
- (R)-3-Hydroxydecanoyl-[acyl-carrier protein] <=> H2O + (2E)-Decenoyl-[acp] in the cytosol. (3R)-3-Hydroxybutanoyl-[acyl-carrier-protein] hydro-lyase (EC 2.3.1.86), encoded by NZ_CP042582_1_1697096_1695576 or NZ_CP042582_1_1995473_1993839 or NZ_CP042582_1_2421667_2423262 or NZ_CP042582_1_289610_288066 or NZ_CP042582_1_3287269_3285674 or NZ_CP042582_1_4995552_4996958 or NZ_CP042582_1_5306979_5308640 or NZ_CP042582_1_5761636_5760167. KEGG R04535; MetaNetX MNXR94876.
- H+ + NADH + (2E)-Decenoyl-[acp] => NAD + Decanoyl-ACP in the cytosol. Decanoyl-[acyl-carrier protein]:malonyl-CoA C-acyltransferase(decarboxylating, oxoacyl- and enoyl-reducing) (EC 2.3.1.86), encoded by NZ_CP042582_1_1697096_1695576 or NZ_CP042582_1_1995473_1993839 or NZ_CP042582_1_2421667_2423262 or NZ_CP042582_1_289610_288066 or NZ_CP042582_1_3287269_3285674 or NZ_CP042582_1_4193535_4194311 or NZ_CP042582_1_4995552_4996958 or NZ_CP042582_1_5306979_5308640 or NZ_CP042582_1_5761636_5760167 or NZ_CP042582_1_972884_972138. KEGG R04961; MetaNetX MNXR109252.
- H+ + Decanoyl-ACP + Malonyl-acyl-carrierprotein- => CO2 + 3-oxododecanoyl-acp + ACP in the cytosol. Decanoyl-[acyl-carrier protein]:malonyl-[acyl-carrier-protein] C-acyltransferase (decarboxylating) (EC 2.3.1.179, 2.3.1.41), encoded by NZ_CP042582_1_1431683_1432903 or NZ_CP042582_1_1697096_1695576 or NZ_CP042582_1_1912741_1911539 or NZ_CP042582_1_1995473_1993839 or NZ_CP042582_1_2421667_2423262 or NZ_CP042582_1_289610_288066 or NZ_CP042582_1_3019365_3018400 or NZ_CP042582_1_3287269_3285674 or NZ_CP042582_1_3325721_3324504 or NZ_CP042582_1_3498466_3497210 or NZ_CP042582_1_4995552_4996958 or NZ_CP042582_1_5306979_5308640 or NZ_CP042582_1_5761636_5760167. KEGG R04963; MetaNetX MNXR109254.
- NADP + D-3-Hydroxydodecanoyl-[acp] <=> H+ + NADPH + 3-oxododecanoyl-acp in the cytosol. (3R)-3-Hydroxydodecanoyl-[acyl-carrier-protein]:NADP+ oxidoreductase (EC 2.3.1.86), encoded by NZ_CP042582_1_1697096_1695576 or NZ_CP042582_1_1995473_1993839 or NZ_CP042582_1_2421667_2423262 or NZ_CP042582_1_289610_288066 or NZ_CP042582_1_3287269_3285674 or NZ_CP042582_1_3499693_3498959 or NZ_CP042582_1_4995552_4996958 or NZ_CP042582_1_5306979_5308640 or NZ_CP042582_1_5761636_5760167. KEGG R04964; MetaNetX MNXR94942.
- H2O + Decanoyl-ACP => H+ + ACP + Decanoate in the cytosol. fatty-acyl-ACP hydrolase (EC 3.1.2.14), no gene assigned. KEGG R08158; MetaNetX MNXR111735.
- ATP + CoA + Decanoate => PPi + H+ + AMP + Decanoyl-CoA in the cytosol. fatty-acid--CoA ligase (decanoate), peroxisomal (EC 6.2.1.3), encoded by NZ_CP042582_1_3287269_3285674. MetaNetX MNXR118203.
- H2O + Octanoyl-ACP => H+ + ACP + octanoate in the cytosol. fatty-acyl-ACP hydrolase (EC 3.1.2.14), no gene assigned. KEGG R08157; MetaNetX MNXR111734.
- ATP + CoA + octanoate => PPi + H+ + AMP + Octanoyl-CoA in the cytosol. octanoyl-CoA ligase (EC 6.2.1.3), encoded by NZ_CP042582_1_3287269_3285674. MetaNetX MNXR99205.
- HMA <=> H2O + (2E)-Tetradecenoyl-[acp] in the cytosol. (3R)-3-Hydroxypalmitoyl-[acyl-carrier-protein] hydro-lyase (EC 2.3.1.86), encoded by NZ_CP042582_1_1697096_1695576 or NZ_CP042582_1_1995473_1993839 or NZ_CP042582_1_2421667_2423262 or NZ_CP042582_1_289610_288066 or NZ_CP042582_1_3287269_3285674 or NZ_CP042582_1_4995552_4996958 or NZ_CP042582_1_5306979_5308640 or NZ_CP042582_1_5761636_5760167. KEGG R04568; MetaNetX MNXR94879.
- H+ + NADH + (2E)-Tetradecenoyl-[acp] => NAD + Myristoyl-ACP in the cytosol. Tetradecanoyl-[acyl-carrier protein]:malonyl-CoA C-acyltransferase(decarboxylating, oxoacyl- and enoyl-reducing) (EC 2.3.1.86), encoded by NZ_CP042582_1_1697096_1695576 or NZ_CP042582_1_1995473_1993839 or NZ_CP042582_1_2421667_2423262 or NZ_CP042582_1_289610_288066 or NZ_CP042582_1_3287269_3285674 or NZ_CP042582_1_4193535_4194311 or NZ_CP042582_1_4995552_4996958 or NZ_CP042582_1_5306979_5308640 or NZ_CP042582_1_5761636_5760167 or NZ_CP042582_1_972884_972138. KEGG R04966; MetaNetX MNXR109255.
- H+ + Myristoyl-ACP + Malonyl-acyl-carrierprotein- => CO2 + 3-oxohexadecanoyl-acp + ACP in the cytosol. Tetradecanoyl-[acyl-carrier protein]:malonyl-[acyl-carrier-protein] C-acyltransferase (decarboxylating) (EC 2.3.1.179, 2.3.1.41), encoded by NZ_CP042582_1_1431683_1432903 or NZ_CP042582_1_1697096_1695576 or NZ_CP042582_1_1912741_1911539 or NZ_CP042582_1_1995473_1993839 or NZ_CP042582_1_2421667_2423262 or NZ_CP042582_1_289610_288066 or NZ_CP042582_1_3019365_3018400 or NZ_CP042582_1_3287269_3285674 or NZ_CP042582_1_3325721_3324504 or NZ_CP042582_1_3498466_3497210 or NZ_CP042582_1_4995552_4996958 or NZ_CP042582_1_5306979_5308640 or NZ_CP042582_1_5761636_5760167. KEGG R04968; MetaNetX MNXR109257.
- NADP + R-3-hydroxypalmitoyl-acyl-carrierprotein- <=> H+ + NADPH + 3-oxohexadecanoyl-acp in the cytosol. (3R)-3-Hydroxypalmitoyl-[acyl-carrier-protein]:NADP+ oxidoreductase (EC 2.3.1.86), encoded by NZ_CP042582_1_1697096_1695576 or NZ_CP042582_1_1995473_1993839 or NZ_CP042582_1_2421667_2423262 or NZ_CP042582_1_289610_288066 or NZ_CP042582_1_3287269_3285674 or NZ_CP042582_1_3499693_3498959 or NZ_CP042582_1_4995552_4996958 or NZ_CP042582_1_5306979_5308640 or NZ_CP042582_1_5761636_5760167. KEGG R04543; MetaNetX MNXR94946.
- H2O + Myristoyl-ACP => H+ + ACP + Myristic acid in the cytosol. fatty-acyl-ACP hydrolase (EC 3.1.2.14), no gene assigned. KEGG R08159; MetaNetX MNXR111736.
- ATP + CoA + Myristic acid => PPi + H+ + AMP + Myristoyl-CoA in the cytosol. acyl-coenzyme A ligase (EC 6.2.1.3), encoded by NZ_CP042582_1_3287269_3285674.
- NADP + (R)-3-Hydroxybutanoyl-[acyl-carrier protein] <=> H+ + NADPH + Acetoacetyl-ACP in the cytosol. (3R)-3-Hydroxybutanoyl-[acyl-carrier protein]:NADP+ oxidoreductase (EC 2.3.1.86), encoded by NZ_CP042582_1_1697096_1695576 or NZ_CP042582_1_1995473_1993839 or NZ_CP042582_1_2421667_2423262 or NZ_CP042582_1_289610_288066 or NZ_CP042582_1_3287269_3285674 or NZ_CP042582_1_3499693_3498959 or NZ_CP042582_1_4995552_4996958 or NZ_CP042582_1_5306979_5308640 or NZ_CP042582_1_5761636_5760167. KEGG R04533; MetaNetX MNXR94951.
- H+ + NADH + trans-2,3-Dehydroacyl-[acyl-carrier protein] => NAD + Acyl-[acyl-carrier protein] in the cytosol. acyl-[acyl-carrier-protein]:NAD+ oxidoreductase (EC 1.3.1.9), encoded by NZ_CP042582_1_4193535_4194311 or NZ_CP042582_1_972884_972138. KEGG R01403; MetaNetX MNXR106970.
- R-3-hydroxypalmitoyl-acyl-carrierprotein- <=> H2O + 2-Hexadecenoyl-[acyl-carrier protein] in the cytosol. (3R)-3-Hydroxypalmitoyl-[acyl-carrier protein] hydro-lyase (EC 4.2.1.59, 4.2.1.58, 4.2.1.60, 4.2.1.61), no gene assigned.
- H+ + NADH + (2E)-Octadecenoyl-[acp] => NAD + Stearoyl-[acyl-carrier protein] in the cytosol. rxn07579 (EC 1.3.1.9), encoded by NZ_CP042582_1_4193535_4194311 or NZ_CP042582_1_972884_972138. KEGG R07765; MetaNetX MNXR111353.
- H2O + Stearoyl-[acyl-carrier protein] => H+ + ACP + ocdca in the cytosol. RXN-9548 (EC 3.1.2.14), no gene assigned.
- ATP + CoA + ocdca => PPi + H+ + AMP + strcoa in the cytosol. acyl-coenzyme A ligase (EC 6.2.1.3), encoded by NZ_CP042582_1_3287269_3285674. MetaNetX MNXR99164.
- H+ + Malonyl-acyl-carrierprotein- + cis-dec-3-enoyl-[acyl-carrier protein] => CO2 + ACP + 3-oxo-cis-dodec-5-enoyl-[acyl-carrier protein] in the cytosol. 3-oxoacyl-[acyl-carrier-protein] synthase (n-C12:1) (EC 2.3.1.179, 2.3.1.41), encoded by NZ_CP042582_1_1431683_1432903 or NZ_CP042582_1_1912741_1911539 or NZ_CP042582_1_3325721_3324504 or NZ_CP042582_1_3498466_3497210.
- H+ + NADPH + 3-oxo-cis-dodec-5-enoyl-[acyl-carrier protein] <=> NADP + (R)-3-hydroxy-cis-dodec-5-enoyl-[acyl-carrier protein] in the cytosol. 3-oxoacyl-[acyl-carrier-protein] reductase (n-C12:1) (EC 1.1.1.100), encoded by NZ_CP042582_1_3499693_3498959.
- (R)-3-hydroxy-cis-dodec-5-enoyl-[acyl-carrier protein] => H2O + trans-3-cis-5-dodecenoyl-[acyl-carrier protein] in the cytosol. 3-hydroxyacyl-[acyl-carrier-protein] dehydratase (n-C12:1) (EC 4.2.1.59, 4.2.1.58, 4.2.1.60, 4.2.1.61), no gene assigned.
- H+ + NADH + trans-3-cis-5-dodecenoyl-[acyl-carrier protein] <=> NAD + cis-dodec-5-enoyl-[acyl-carrier protein] in the cytosol. enoyl-[acyl-carrier-protein] reductase (NADH) (n-C12:1) (EC 1.3.1.9), encoded by NZ_CP042582_1_4193535_4194311 or NZ_CP042582_1_972884_972138.
- H+ + Malonyl-acyl-carrierprotein- + cis-dodec-5-enoyl-[acyl-carrier protein] => CO2 + ACP + 3-oxo-cis-myristol-7-eoyl-[acyl-carrier protein] in the cytosol. 3-oxoacyl-[acyl-carrier-protein] synthase (n-C14:1) (EC 2.3.1.179, 2.3.1.41), encoded by NZ_CP042582_1_1431683_1432903 or NZ_CP042582_1_1912741_1911539 or NZ_CP042582_1_3325721_3324504 or NZ_CP042582_1_3498466_3497210.
- H+ + NADPH + 3-oxo-cis-myristol-7-eoyl-[acyl-carrier protein] <=> NADP + (R)-3-hydroxy-cis-myristol-7-eoyl-[acyl-carrier protein] in the cytosol. 3-oxoacyl-[acyl-carrier-protein] reductase (n-C14:1) (EC 1.1.1.100), encoded by NZ_CP042582_1_3499693_3498959.
- (R)-3-hydroxy-cis-myristol-7-eoyl-[acyl-carrier protein] => H2O + trans-3-cis-7-myristoleoyl-[acyl-carrier protein] in the cytosol. 3-hydroxyacyl-[acyl-carrier-protein] dehydratase (n-C14:1) (EC 4.2.1.59, 4.2.1.58, 4.2.1.60, 4.2.1.61), no gene assigned.
- H+ + NADH + trans-3-cis-7-myristoleoyl-[acyl-carrier protein] <=> NAD + Tetradecenoyl-ACP in the cytosol. enoyl-[acyl-carrier-protein] reductase (NADH) (n-C14:1) (EC 1.3.1.9), encoded by NZ_CP042582_1_4193535_4194311 or NZ_CP042582_1_972884_972138.
- H+ + Malonyl-acyl-carrierprotein- + Tetradecenoyl-ACP => CO2 + ACP + 3-oxo-cis-palm-9-eoyl-[acyl-carrier protein] in the cytosol. 3-oxoacyl-[acyl-carrier-protein] synthase (n-C16:1) (EC 2.3.1.179, 2.3.1.41), encoded by NZ_CP042582_1_1431683_1432903 or NZ_CP042582_1_1912741_1911539 or NZ_CP042582_1_3325721_3324504 or NZ_CP042582_1_3498466_3497210.
- H+ + NADPH + 3-oxo-cis-palm-9-eoyl-[acyl-carrier protein] <=> NADP + (R)-3-hydroxy-cis-palm-9-eoyl-[acyl-carrier protein] in the cytosol. 3-oxoacyl-[acyl-carrier-protein] reductase (n-C16:1) (EC 1.1.1.100), encoded by NZ_CP042582_1_3499693_3498959.
- (R)-3-hydroxy-cis-palm-9-eoyl-[acyl-carrier protein] => H2O + trans-3-cis-9-palmitoleoyl-[acyl-carrier protein] in the cytosol. 3-hydroxyacyl-[acyl-carrier-protein] dehydratase (n-C16:1) (EC 4.2.1.59, 4.2.1.58, 4.2.1.60, 4.2.1.61), no gene assigned.
- H+ + NADH + trans-3-cis-9-palmitoleoyl-[acyl-carrier protein] <=> NAD + Hexadecenoyl-ACP in the cytosol. enoyl-[acyl-carrier-protein] reductase (NADH) (n-C16:1) (EC 1.3.1.9), encoded by NZ_CP042582_1_4193535_4194311 or NZ_CP042582_1_972884_972138.
- H+ + Malonyl-acyl-carrierprotein- + Hexadecenoyl-ACP => CO2 + ACP + 3-oxo-cis-vacc-11-enoyl-[acyl-carrier protein] in the cytosol. 3-oxoacyl-[acyl-carrier-protein] synthase (n-C18:1) (EC 2.3.1.179, 2.3.1.41), encoded by NZ_CP042582_1_1431683_1432903 or NZ_CP042582_1_1912741_1911539 or NZ_CP042582_1_3325721_3324504 or NZ_CP042582_1_3498466_3497210.
- H+ + NADPH + 3-oxo-cis-vacc-11-enoyl-[acyl-carrier protein] <=> NADP + (R)-3-hydroxy-cis-vacc-11-enoyl-[acyl-carrier protein] in the cytosol. 3-oxoacyl-[acyl-carrier-protein] reductase (n-C18:1) (EC 1.1.1.100), encoded by NZ_CP042582_1_3499693_3498959.
- (R)-3-hydroxy-cis-vacc-11-enoyl-[acyl-carrier protein] => H2O + trans-3-cis-11-vacceoyl-[acyl-carrier protein] in the cytosol. 3-hydroxyacyl-[acyl-carrier-protein] dehydratase (n-C18:1) (EC 4.2.1.59, 4.2.1.58, 4.2.1.60, 4.2.1.61), no gene assigned.
- H+ + NADH + trans-3-cis-11-vacceoyl-[acyl-carrier protein] <=> NAD + Octadecenoyl-ACP in the cytosol. enoyl-[acyl-carrier-protein] reductase (NADH) (n-C18:1) (EC 1.3.1.9), encoded by NZ_CP042582_1_4193535_4194311 or NZ_CP042582_1_972884_972138.
- ATP [cytosol] + CoA [cytosol] + H+ [extracellular space] + Decanoate [extracellular space] => PPi [cytosol] + 2 H+ [cytosol] + AMP [cytosol] + Decanoyl-CoA [cytosol]. fatty-acid-CoA ligase (decanoate transport via vectoral Co-A coupling) (EC 6.2.1.3), encoded by NZ_CP042582_1_3287269_3285674.
- ATP [cytosol] + CoA [cytosol] + H+ [extracellular space] + ddca [extracellular space] => PPi [cytosol] + 2 H+ [cytosol] + AMP [cytosol] + Lauroyl-CoA [cytosol]. fatty-acid-CoA ligase (dodecanoate transport via vectoral Co-A coupling) (EC 6.2.1.3), encoded by NZ_CP042582_1_3287269_3285674.
- ATP [cytosol] + CoA [cytosol] + H+ [extracellular space] + Myristic acid [extracellular space] => PPi [cytosol] + 2 H+ [cytosol] + AMP [cytosol] + Myristoyl-CoA [cytosol]. fatty-acid-CoA ligase (tetradecanoate transport via vectoral Co-A coupling) (EC 6.2.1.3), encoded by NZ_CP042582_1_3287269_3285674.
- ATP [cytosol] + CoA [cytosol] + H+ [extracellular space] + tetradecenoate [extracellular space] => PPi [cytosol] + H+ [cytosol] + AMP [cytosol] + Tetradecenoyl-CoA [cytosol]. fatty-acid-CoA ligase (tetradecenoate transport via vectoral Co-A coupling) (EC 6.2.1.3), encoded by NZ_CP042582_1_3287269_3285674.
- ATP [cytosol] + CoA [cytosol] + H+ [extracellular space] + Palmitate [extracellular space] => PPi [cytosol] + 2 H+ [cytosol] + AMP [cytosol] + Palmitoyl-CoA [cytosol]. fatty-acid-CoA ligase (hexadecanoate transport via vectoral Co-A coupling) (EC 6.2.1.3), encoded by NZ_CP042582_1_3287269_3285674.
- ATP [cytosol] + CoA [cytosol] + H+ [extracellular space] + hexadecenoate [extracellular space] => PPi [cytosol] + H+ [cytosol] + AMP [cytosol] + Hexadecenoyl-CoA [cytosol]. fatty-acid-CoA ligase (hexadecenoate transport via vectoral Co-A coupling) (EC 6.2.1.3), encoded by NZ_CP042582_1_3287269_3285674.
- ATP [cytosol] + CoA [cytosol] + H+ [extracellular space] + ocdca [extracellular space] => PPi [cytosol] + 2 H+ [cytosol] + AMP [cytosol] + strcoa [cytosol]. fatty-acid-CoA ligase (octadecanoate transport via vectoral Co-A coupling) (EC 6.2.1.3), encoded by NZ_CP042582_1_3287269_3285674.
- ATP [cytosol] + CoA [cytosol] + H+ [extracellular space] + octadecenoate [extracellular space] => PPi [cytosol] + H+ [cytosol] + AMP [cytosol] + Octadecenoyl-CoA [cytosol]. fatty-acid-CoA ligase (octadecenoate transport via vectoral Co-A coupling) (EC 6.2.1.3), encoded by NZ_CP042582_1_3287269_3285674.
- ATP [cytosol] + CoA [cytosol] + H+ [extracellular space] + Hexanoate [extracellular space] => PPi [cytosol] + 2 H+ [cytosol] + AMP [cytosol] + Hexanoyl-CoA [cytosol]. fatty-acid-CoA ligase (hexanoate transport via vectoral Co-A coupling) (EC 6.2.1.3), encoded by NZ_CP042582_1_3287269_3285674.
- ATP [cytosol] + CoA [cytosol] + H+ [extracellular space] + octanoate [extracellular space] => PPi [cytosol] + 2 H+ [cytosol] + AMP [cytosol] + Octanoyl-CoA [cytosol]. fatty-acid-CoA ligase (octanoate transport via vectoral Co-A coupling) (EC 6.2.1.3), encoded by NZ_CP042582_1_3287269_3285674.
- ATP + CoA + octadecynoate => PPi + AMP + Octadecynoyl-CoA in the cytosol. fatty-acid--CoA ligase (octadecynoate) (EC 6.2.1.3), encoded by NZ_CP042582_1_3287269_3285674.
- H2O + Octadecanoyl-ACP => H+ + ACP + ocdca in the cytosol. fatty-acyl-ACP hydrolase (EC 3.1.2.14), no gene assigned.
- ATP + CoA + Fatty acid (Iso-C16:1) <=> PPi + H+ + AMP + Iso-C16:1 CoA in the cytosol. fatty-acid--CoA ligase (Iso-C16:1) (EC 6.2.1.3), encoded by NZ_CP042582_1_3287269_3285674.
- ATP + CoA + Fatty acid (Anteiso-C17:1) <=> PPi + H+ + AMP + Anteiso-C17:1 CoA in the cytosol. fatty-acid--CoA ligase (anteiso-C17:1) (EC 6.2.1.3), encoded by NZ_CP042582_1_3287269_3285674.
- ATP + CoA + Fatty acid (Iso-C17:1) <=> PPi + H+ + AMP + Iso-C17:1 CoA in the cytosol. fatty-acid--CoA ligase (Iso-C17:1) (EC 6.2.1.3), encoded by NZ_CP042582_1_3287269_3285674.
- ATP + CoA + fa1 => PPi + AMP + Iso-C14:0 CoA in the cytosol. fatty-acid--CoA ligase (Iso-C14:0) (EC 6.2.1.3), encoded by NZ_CP042582_1_3287269_3285674.
- ATP + CoA + fa4 => PPi + AMP + Anteiso-C15:0 CoA in the cytosol. fatty-acid--CoA ligase (anteiso-C15:0) (EC 6.2.1.3), encoded by NZ_CP042582_1_3287269_3285674.
- ATP + CoA + fa3 => PPi + AMP + Iso-C15:0 CoA in the cytosol. fatty-acid--CoA ligase (Iso-C15:0) (EC 6.2.1.3), encoded by NZ_CP042582_1_3287269_3285674.
- ATP + CoA + fa6 => PPi + AMP + Iso-C16:0 CoA in the cytosol. fatty-acid--CoA ligase (Iso-C16:0) (EC 6.2.1.3), encoded by NZ_CP042582_1_3287269_3285674.
- ATP + CoA + fa11 => PPi + AMP + Iso-C17:0 CoA in the cytosol. fatty-acid--CoA ligase (Iso-C17:0) (EC 6.2.1.3), encoded by NZ_CP042582_1_3287269_3285674.
- ATP + CoA + Oleate => PPi + H+ + AMP + cis-octadec-9-enoyl-coa in the cytosol. acyl coa transferase (c18:1(c9)) (EC 6.2.1.3), encoded by NZ_CP042582_1_3287269_3285674. MetaNetX MNXR122919.
- 12 H+ + 8 NADPH + 4 Malonyl-acyl-carrierprotein- + Iso-C6:0 ACP => 4 H2O + 4 CO2 + 8 NADP + 4 ACP + Iso-C14:0 ACP in the cytosol. b-ketoacyl synthetase (Iso-C14:0) (EC 2.3.1.179, 2.3.1.41), encoded by NZ_CP042582_1_1431683_1432903 or NZ_CP042582_1_1912741_1911539 or NZ_CP042582_1_3325721_3324504 or NZ_CP042582_1_3498466_3497210.
- 12 H+ + 8 NADPH + 4 Malonyl-acyl-carrierprotein- + Iso-C7:0 ACP => 4 H2O + 4 CO2 + 8 NADP + 4 ACP + iso-C15:0 ACP in the cytosol. b-ketoacyl synthetase (Iso-C15:0) (EC 2.3.1.179, 2.3.1.41), encoded by NZ_CP042582_1_1431683_1432903 or NZ_CP042582_1_1912741_1911539 or NZ_CP042582_1_3325721_3324504 or NZ_CP042582_1_3498466_3497210.
- 15 H+ + 10 NADPH + 5 Malonyl-acyl-carrierprotein- + Fatty Acid (n-C5:0 ACP) => 5 H2O + 5 CO2 + 10 NADP + 5 ACP + pentadecanoyl-ACP (n-C15:0ACP) in the cytosol. b-ketoacyl synthetase (C15:0) (EC 2.3.1.179, 2.3.1.41), encoded by NZ_CP042582_1_1431683_1432903 or NZ_CP042582_1_1912741_1911539 or NZ_CP042582_1_3325721_3324504 or NZ_CP042582_1_3498466_3497210.
- 15 H+ + 10 NADPH + 5 Malonyl-acyl-carrierprotein- + Iso-C6:0 ACP => 5 H2O + 5 CO2 + 10 NADP + 5 ACP + Iso-C16:0 ACP in the cytosol. b-ketoacyl synthetase (Iso-C16:0) (EC 2.3.1.179, 2.3.1.41), encoded by NZ_CP042582_1_1431683_1432903 or NZ_CP042582_1_1912741_1911539 or NZ_CP042582_1_3325721_3324504 or NZ_CP042582_1_3498466_3497210.
- 18 H+ + 12 NADPH + 6 Malonyl-acyl-carrierprotein- + Fatty Acid (n-C5:0 ACP) => 6 H2O + 6 CO2 + 12 NADP + 6 ACP + heptadecanoyl-ACP (n-C17:0ACP) in the cytosol. b-ketoacyl synthetase (C17:0) (EC 2.3.1.179, 2.3.1.41), encoded by NZ_CP042582_1_1431683_1432903 or NZ_CP042582_1_1912741_1911539 or NZ_CP042582_1_3325721_3324504 or NZ_CP042582_1_3498466_3497210.
- H+ + Malonyl-acyl-carrierprotein- => CO2 + Acetyl-ACP in the cytosol. MALONYL-ACPDECARBOX-RXN (EC 2.3.1.179, 2.3.1.41), encoded by NZ_CP042582_1_1431683_1432903 or NZ_CP042582_1_1912741_1911539 or NZ_CP042582_1_3325721_3324504 or NZ_CP042582_1_3498466_3497210.
- H+ + Malonyl-acyl-carrierprotein- + Acetyl-ACP => CO2 + Acetoacetyl-ACP + ACP in the cytosol. Acyl-[acyl-carrier-protein]:malonyl-[acyl-carrier-protein] C-acyltransferase (decarboxylating) (EC 2.3.1.179, 2.3.1.41), encoded by NZ_CP042582_1_1431683_1432903 or NZ_CP042582_1_1697096_1695576 or NZ_CP042582_1_1912741_1911539 or NZ_CP042582_1_1995473_1993839 or NZ_CP042582_1_2421667_2423262 or NZ_CP042582_1_289610_288066 or NZ_CP042582_1_3019365_3018400 or NZ_CP042582_1_3287269_3285674 or NZ_CP042582_1_3325721_3324504 or NZ_CP042582_1_3498466_3497210 or NZ_CP042582_1_4995552_4996958 or NZ_CP042582_1_5306979_5308640 or NZ_CP042582_1_5761636_5760167. KEGG R04355; MetaNetX MNXR100912.

Subsystem: stearate biosynthesis II (bacteria and plants)